# Cytoskeleton > actin and tubulin folding > post-CCT Tubulin folding pathway > ARL2 tubulin folding cofactor

Organism: Galdieria sulphuraria
Source: MapMan bin assignment (Mercator4 X4, Ensembl Plants 39)

Genes assigned to this bin (1):
- Gasu_56450 (ADP-ribosylation factor)

Identifier: 20.3.3.2
Parent bin: Cytoskeleton > actin and tubulin folding > post-CCT Tubulin folding pathway
